GDP-alpha-D-mannose biosynthesis in Colletotrichum simmondsii

Class: Nucleotide-sugar biosynthesis. Proteins placed by automatic annotation (unreviewed entries).

Sub-pathway: alpha-D-mannose 1-phosphate from D-fructose 6-phosphate
Step 1 of 2: mannose-6-phosphate isomerase (EC 5.3.1.8). Genes: CSIM01_07513 (A0A135SAE2), CSIM01_01858 (A0A135T4R0)
  D-mannose 6-phosphate = D-fructose 6-phosphate [RHEA:12356]
Step 2 of 2: phosphomannomutase (EC 5.4.2.8). Genes: CSIM01_12119 (A0A135TS97)
  alpha-D-mannose 1-phosphate = D-mannose 6-phosphate [RHEA:11140]

Sub-pathway: GDP-alpha-D-mannose from alpha-D-mannose 1-phosphate (GTP route)
Step 1 of 1: mannose-1-phosphate guanylyltransferase (EC 2.7.7.13). Genes: CSIM01_08386 (A0A135SYB8)
  alpha-D-mannose 1-phosphate + GTP + H(+) = GDP-alpha-D-mannose + diphosphate [RHEA:15229]
